# Cell wall organisation > sporopollenin > biosynthesis > hydroxyalkyl alpha-pyrone synthase

Organism: Actinidia chinensis
Source: MapMan bin assignment (PLAZA 5.0)

Genes assigned to this bin (1):
- Actinidia12170

Identifier: 21.8.1.5
Parent bin: Cell wall organisation > sporopollenin > biosynthesis
